One subsystem of Gut microbiome atlas model msp_1166, a genome-scale metabolic model of unclassified Clostridiales 1 (metagenomic species pangenome msp_1166): 44 reactions.
The model file names no subsystems; reactions are grouped by the subsystem or pathway that their identifiers have in BiGG, VMH, KEGG or MetaCyc, so a group may be only a fragment of its pathway.

- H2O + UDP-glucose -> Glucose-1-phosphate + UMP in the cytosol. UDPglucose pyrophosphohydrolase (EC 3.6.1.8, 3.6.1.9, 3.6.1.45), no gene assigned.
- ATP + UMP <-> ADP + UDP in the cytosol. ATP:nucleoside-phosphate phosphotransferase (EC 2.7.4.4, 2.7.4.14, 2.7.4.22, 2.7.4.-), no gene assigned.
- H2O + UMP -> Phosphate + H+ + Uridine in the cytosol. Uridine 5'-monophosphate phosphohydrolase (EC 3.1.3.5, 3.1.3.5), no gene assigned.
- ATP + Uridine -> ADP + UMP in the cytosol. ATP:uridine 5'-phosphotransferase (EC 2.7.1.48), no gene assigned.
- UTP + Uridine -> UDP + UMP in the cytosol. UTP:uridine 5'-phosphotransferase (EC 2.7.1.48), no gene assigned.
- GTP + Uridine -> GDP + UMP in the cytosol. GTP:uridine 5'-phosphotransferase (EC 2.7.1.48), no gene assigned.
- ITP + Uridine -> IDP + UMP in the cytosol. ITP:uridine 5'-phosphotransferase (EC 2.7.1.48), no gene assigned.
- Phosphate + H+ + Uridine <-> Uracil + Ribose 1-phosphate in the cytosol. Uridine:orthophosphate ribosyltransferase (EC 2.4.2.2, 2.4.2.3), no gene assigned.
- Uracil + PRPP -> PPi + UMP in the cytosol. UMP:pyrophosphate phosphoribosyltransferase (EC 2.4.2.9), no gene assigned.
- Phosphate + H+ + Deoxyuridine <-> Uracil + deoxyribose-1-phosphate in the cytosol. deoxyuridine:orthophosphate 2-deoxy-D-ribosyltransferase (EC 2.4.2.1, 2.4.2.4, 2.4.2.23, 2.4.2.2), no gene assigned.
- Phosphate + H+ + Thymidine <-> Thymine + deoxyribose-1-phosphate in the cytosol. Thymidine:orthophosphate deoxyribosyltransferase (EC 2.4.2.4), no gene assigned.
- Phosphate + H+ + Cytidine <-> Cytosine + Ribose 1-phosphate in the cytosol. Cytidine:orthophosphate alpha-D-ribosyltransferase (EC 2.4.2.2), no gene assigned.
- H2O + CMP <-> ribose-5-phosphate + Cytosine in the cytosol. Cytidine-5'-monophosphate phosphoribo(deoxyribo)hydrolase (EC 3.2.2.10), no gene assigned.
- dGTP + Uridine -> UMP + dGDP in the cytosol. dGTP:uridine 5'-phosphotransferase (EC 2.7.1.48), no gene assigned.
- Uridine + dUTP -> UMP + dUDP in the cytosol. dUTP:uridine 5'-phosphotransferase (EC 2.7.1.48), no gene assigned.
- ATP + dUMP <-> ADP + dUDP in the cytosol. ATP:dTMP phosphotransferase (EC 2.7.4.4, 2.7.4.9), no gene assigned.
- H2O + CMP -> Phosphate + H+ + Cytidine in the cytosol. Cytidine-5'-monophosphate phosphohydrolase (EC 3.1.3.5, 3.1.3.5), no gene assigned.
- ATP + Cytidine -> ADP + CMP in the cytosol. ATP:cytidine 5'-phosphotransferase (EC 2.7.1.48), no gene assigned.
- UTP + Cytidine -> UDP + CMP in the cytosol. UTP:cytidine 5'-phosphotransferase (EC 2.7.1.48), no gene assigned.
- GTP + Cytidine -> GDP + CMP in the cytosol. GTP:cytidine 5'-phosphotransferase (EC 2.7.1.48), no gene assigned.
- ITP + Cytidine -> CMP + IDP in the cytosol. ITP:cytidine 5'-phosphotransferase (EC 2.7.1.48), no gene assigned.
- H2O + H+ + Cytidine -> NH3 + Uridine in the cytosol. Cytidine aminohydrolase (EC 3.5.4.5), no gene assigned.
- dGTP + Cytidine -> CMP + dGDP in the cytosol. dGTP:cytidine 5'-phosphotransferase (EC 2.7.1.48), no gene assigned.
- dUTP + Cytidine -> CMP + dUDP in the cytosol. dUTP:cytidine 5'-phosphotransferase (EC 2.7.1.48), no gene assigned.
- ATP + CMP <-> ADP + CDP in the cytosol. ATP:CMP phosphotransferase (EC 2.7.4.14), no gene assigned.
- ATP + NH3 + UTP <-> ADP + Phosphate + CTP + 2 H+ in the cytosol. UTP:ammonia ligase(ADP-forming) (EC 6.3.4.2), no gene assigned.
- H2O + CTP -> PPi + CMP in the cytosol. CTP pyrophosphohydrolase (EC 3.6.1.8), no gene assigned.
- H2O + ATP + L-Glutamine + UTP -> ADP + Phosphate + L-Glutamate + CTP + 2 H+ in the cytosol. UTP:ammonia ligase(ADP-forming) (EC 6.3.4.2), no gene assigned.
- H2O + 2 ATP + L-Glutamine + H2CO3 -> 2 ADP + Phosphate + L-Glutamate + H+ + Carbamoylphosphate in the cytosol. Carbon-dioxide:L-glutamine amido-ligase (ADP-forming, (EC 6.3.5.5), no gene assigned.
- H2O + UTP -> PPi + UMP in the cytosol. Uridine triphosphate pyrophosphohydrolase (EC 3.6.1.8, 3.6.1.19), no gene assigned.
- H2O + 2 H+ + 3-Ureidopropanoate -> CO2 + NH3 + beta-Alanine in the cytosol. N-Carbamoyl-beta-alanine amidohydrolase (EC 3.5.1.6), no gene assigned.
- NADH + H+ + Orotate -> NAD + S-Dihydroorotate in the cytosol. (S)-Dihydroorotate:(acceptor) oxidoreductase (EC 1.3.1.14, 1.3.99.11, 1.3.3.2), no gene assigned.
- ATP + dTMP <-> ADP + dTDP in the cytosol. ATP:dTMP phosphotransferase (EC 2.7.4.12, 2.7.4.9), no gene assigned.
- H2O + H+ + Deoxycytidine -> NH3 + Deoxyuridine in the cytosol. Deoxycytidine aminohydrolase (EC 3.5.4.14, 3.5.4.5), no gene assigned.
- ATP + Deoxyuridine -> ADP + dUMP in the cytosol. ATP:deoxyuridine 5'-phosphotransferase (EC 2.7.1.21), no gene assigned.
- H2O + dUMP -> Phosphate + H+ + Deoxyuridine in the cytosol. 5'-nucleotidase (dUMP) (EC 3.1.3.5, 3.1.3.5), no gene assigned.
- H2O + 2',3'-Cyclic UMP -> 3'-UMP in the cytosol. 2',3'-Cyclic UMP 3'-nucleotidohydrolase (EC 3.1.4.16), no gene assigned.
- H2O + 3'-UMP -> Phosphate + H+ + Uridine in the cytosol. Uridine 3'-monophosphate phosphohydrolase (EC 3.1.3.6), no gene assigned.
- H2O + 2',3'-Cyclic CMP -> 3'-CMP in the cytosol. 2',3'-Cyclic CMP 3'-nucleotidohydrolase (EC 3.1.4.16), no gene assigned.
- H2O + 3'-CMP -> Phosphate + H+ + Cytidine in the cytosol. Cytidine 3'-phosphate phosphohydrolase (EC 3.1.3.6), no gene assigned.
- H2O + 2 H+ + 3-Ureidoisobutyrate -> CO2 + NH3 + 3-Aminoisobutanoate in the cytosol. 3-Ureidoisobutyrate amidohydrolase (EC 3.5.1.6), no gene assigned.
- UTP + trdrd -> H2O + dUTP + trdox in the cytosol. Ribonucleotide reductase: UTP (EC 1.17.4.2), no gene assigned.
- H2O + dUTP -> PPi + dUMP in the cytosol. dUTP nucleotidohydrolase (EC 3.6.1.19, 3.6.1.23), no gene assigned.
- NADP + trdrd -> NADPH + H+ + trdox in the cytosol. TRDR (EC 1.6.4.5, 1.8.1.9), no gene assigned.

Subsystem: Pyrimidine metabolism